Phenylalanine, tyrosine and tryptophan biosynthesis - Pukyongia salina
KEGG pathway aue00400
Organism: Pukyongia salina (Prokaryotes > Bacteria > Bacteroidota > Pukyongia)
Derived from the reference map by orthology, which does not show that the pathway is active here.
Only part of this genome's gene assignments is listed here.
Class: Metabolism > Amino acid metabolism

Tryptophan biosynthesis, chorismate => tryptophan (module M00023, complete in this genome)
(1) Chorismate => Anthranilate. Chorismate + Ammonia <=> Anthranilate + Pyruvate + H2O (R00985, EC 4.1.3.27). Catalysed by anthranilate synthase component I: C5O00_01810. Alternatively: Chorismate + L-Glutamine <=> Anthranilate + Pyruvate + L-Glutamate (R00986, EC 4.1.3.27). Catalysed by anthranilate synthase component I: C5O00_01810.
(2) Anthranilate <=> N-(5-Phospho-D-ribosyl)anthranilate. N-(5-Phospho-D-ribosyl)anthranilate + Diphosphate <=> Anthranilate + 5-Phospho-alpha-D-ribose 1-diphosphate (R01073, EC 2.4.2.18). Catalysed by anthranilate phosphoribosyltransferase: trpD (C5O00_01820).
(3) N-(5-Phospho-D-ribosyl)anthranilate <=> 1-(2-Carboxyphenylamino)-1-deoxy-D-ribulose 5-phosphate. Reaction R03509.
(4) 1-(2-Carboxyphenylamino)-1-deoxy-D-ribulose 5-phosphate <=> Indoleglycerol phosphate. Reaction R03508.
(5) Indoleglycerol phosphate <=> L-Tryptophan. L-Serine + Indoleglycerol phosphate <=> L-Tryptophan + D-Glyceraldehyde 3-phosphate + H2O (R02722, EC 4.2.1.20). Catalysed by tryptophan synthase alpha chain: C5O00_01840; tryptophan synthase beta chain: trpB (C5O00_01835).

Further reactions
2-Dehydro-3-deoxy-D-arabino-heptonate 7-phosphate => 3-Dehydroquinate. 2-Dehydro-3-deoxy-D-arabino-heptonate 7-phosphate <=> 3-Dehydroquinate + Orthophosphate (R03083, EC 4.2.3.4). Catalysed by 3-dehydroquinate synthase: aroB (C5O00_13155).
3-Dehydroquinate <=> 3-Dehydroshikimate. 3-Dehydroquinate <=> 3-Dehydroshikimate + H2O (R03084, EC 4.2.1.10). Catalysed by 3-dehydroquinate dehydratase II: aroQ (C5O00_12045).
Shikimate => Shikimate 3-phosphate. ATP + Shikimate <=> ADP + Shikimate 3-phosphate (R02412, EC 2.7.1.71). Catalysed by shikimate kinase: C5O00_10080.
Phenylpyruvate <=> L-Phenylalanine. L-Phenylalanine + 2-Oxoglutarate <=> Phenylpyruvate + L-Glutamate (R00694, EC 2.6.1.1, 2.6.1.9). Catalysed by aspartate aminotransferase: C5O00_08755, C5O00_09060; histidinol-phosphate aminotransferase: hisC (C5O00_13030).
3-(4-Hydroxyphenyl)pyruvate <=> L-Tyrosine. L-Tyrosine + 2-Oxoglutarate <=> 3-(4-Hydroxyphenyl)pyruvate + L-Glutamate (R00734, EC 2.6.1.1, 2.6.1.9). Catalysed by aspartate aminotransferase: C5O00_08755, C5O00_09060; histidinol-phosphate aminotransferase: hisC.
Indoleglycerol phosphate <=> Indole. Indoleglycerol phosphate <=> Indole + D-Glyceraldehyde 3-phosphate (R02340, EC 4.2.1.20). Catalysed by tryptophan synthase alpha chain: C5O00_01840; tryptophan synthase beta chain: trpB.
Indole => L-Tryptophan. L-Serine + Indole <=> L-Tryptophan + H2O (R00674, EC 4.2.1.20). Catalysed by tryptophan synthase alpha chain: C5O00_01840; tryptophan synthase beta chain: trpB.

Modules complete in this genome
Tryptophan biosynthesis, chorismate => tryptophan (M00023)
